UDP-N-acetyl-alpha-D-glucosamine biosynthesis in Galliscardovia ingluviei

Class: Nucleotide-sugar biosynthesis. Proteins placed by automatic annotation (unreviewed entries).

Sub-pathway: UDP-N-acetyl-alpha-D-glucosamine from N-acetyl-alpha-D-glucosamine 1-phosphate
Step 1 of 1: UDP-N-acetylglucosamine diphosphorylase (EC 2.7.7.23); glucosamine-1-phosphate N-acetyltransferase (EC 2.3.1.157). Genes: glmU (GCM10007377_04480, A0A8J3ALL8)
  N-acetyl-alpha-D-glucosamine 1-phosphate + UTP + H(+) = UDP-N-acetyl-alpha-D-glucosamine + diphosphate [RHEA:13509]
  alpha-D-glucosamine 1-phosphate + acetyl-CoA = N-acetyl-alpha-D-glucosamine 1-phosphate + CoA + H(+) [RHEA:13725]
